One subsystem of Gut microbiome atlas model msp_0397, a genome-scale metabolic model of unclassified Lachnospiraceae (metagenomic species pangenome msp_0397): 38 reactions.
The model file names no subsystems; reactions are grouped by the subsystem or pathway that their identifiers have in BiGG, VMH, KEGG or MetaCyc, so a group may be only a fragment of its pathway.

- H2O + CMP => Phosphate + H+ + Cytidine in the cytosol. Cytidine-5'-monophosphate phosphohydrolase (EC 3.1.3.5, 3.1.3.5), no gene assigned.
- ATP + Cytidine => ADP + CMP in the cytosol. ATP:cytidine 5'-phosphotransferase (EC 2.7.1.48), no gene assigned.
- UTP + Cytidine => UDP + CMP in the cytosol. UTP:cytidine 5'-phosphotransferase (EC 2.7.1.48), no gene assigned.
- GTP + Cytidine => GDP + CMP in the cytosol. GTP:cytidine 5'-phosphotransferase (EC 2.7.1.48), no gene assigned.
- ITP + Cytidine => CMP + IDP in the cytosol. ITP:cytidine 5'-phosphotransferase (EC 2.7.1.48), no gene assigned.
- H2O + H+ + Cytidine => NH3 + Uridine in the cytosol. Cytidine aminohydrolase (EC 3.5.4.5), no gene assigned.
- ATP + Uridine => ADP + UMP in the cytosol. ATP:uridine 5'-phosphotransferase (EC 2.7.1.48), no gene assigned.
- ATP + UMP <=> ADP + UDP in the cytosol. ATP:nucleoside-phosphate phosphotransferase (EC 2.7.4.4, 2.7.4.14, 2.7.4.22, 2.7.4.-), no gene assigned.
- H2O + UMP => Phosphate + H+ + Uridine in the cytosol. Uridine 5'-monophosphate phosphohydrolase (EC 3.1.3.5, 3.1.3.5), no gene assigned.
- UTP + Uridine => UDP + UMP in the cytosol. UTP:uridine 5'-phosphotransferase (EC 2.7.1.48), no gene assigned.
- H+ + Orotidylic acid <=> CO2 + UMP in the cytosol. Orotidine-5'-phosphate carboxy-lyase (EC 4.1.1.23), no gene assigned.
- GTP + Uridine => GDP + UMP in the cytosol. GTP:uridine 5'-phosphotransferase (EC 2.7.1.48), no gene assigned.
- ITP + Uridine => IDP + UMP in the cytosol. ITP:uridine 5'-phosphotransferase (EC 2.7.1.48), no gene assigned.
- dGTP + Uridine => UMP + dGDP in the cytosol. dGTP:uridine 5'-phosphotransferase (EC 2.7.1.48), no gene assigned.
- Uridine + dUTP => UMP + dUDP in the cytosol. dUTP:uridine 5'-phosphotransferase (EC 2.7.1.48), no gene assigned.
- dGTP + Cytidine => CMP + dGDP in the cytosol. dGTP:cytidine 5'-phosphotransferase (EC 2.7.1.48), no gene assigned.
- dUTP + Cytidine => CMP + dUDP in the cytosol. dUTP:cytidine 5'-phosphotransferase (EC 2.7.1.48), no gene assigned.
- ATP + CMP <=> ADP + CDP in the cytosol. ATP:CMP phosphotransferase (EC 2.7.4.14), no gene assigned.
- ATP + NH3 + UTP <=> ADP + Phosphate + CTP + 2 H+ in the cytosol. UTP:ammonia ligase(ADP-forming) (EC 6.3.4.2), no gene assigned.
- H2O + ATP + L-Glutamine + UTP => ADP + Phosphate + L-Glutamate + CTP + 2 H+ in the cytosol. UTP:ammonia ligase(ADP-forming) (EC 6.3.4.2), no gene assigned.
- H2O + 2 ATP + L-Glutamine + H2CO3 => 2 ADP + Phosphate + L-Glutamate + H+ + Carbamoylphosphate in the cytosol. Carbon-dioxide:L-glutamine amido-ligase (ADP-forming, (EC 6.3.5.5), no gene assigned.
- L-Aspartate + Carbamoylphosphate => Phosphate + 2 H+ + N-Carbamoyl-L-aspartate in the cytosol. Carbamoyl-phosphate:L-aspartate carbamoyltransferase (EC 2.1.3.2), no gene assigned.
- H2O + S-Dihydroorotate <=> H+ + N-Carbamoyl-L-aspartate in the cytosol. (S)-Dihydroorotate amidohydrolase (EC 3.5.2.3), no gene assigned.
- NADH + H+ + Orotate => NAD + S-Dihydroorotate in the cytosol. (S)-Dihydroorotate:(acceptor) oxidoreductase (EC 1.3.1.14, 1.3.99.11, 1.3.3.2), no gene assigned.
- PRPP + Orotate => PPi + Orotidylic acid in the cytosol. Orotidine-5'-phosphate:pyrophosphate phosphoribosyltransferase (EC 2.4.2.10), no gene assigned.
- ATP + dTMP <=> ADP + dTDP in the cytosol. ATP:dTMP phosphotransferase (EC 2.7.4.12, 2.7.4.9), no gene assigned.
- H2O + H+ + Deoxycytidine => NH3 + Deoxyuridine in the cytosol. Deoxycytidine aminohydrolase (EC 3.5.4.14, 3.5.4.5), no gene assigned.
- ATP + Deoxyuridine => ADP + dUMP in the cytosol. ATP:deoxyuridine 5'-phosphotransferase (EC 2.7.1.21), no gene assigned.
- H2O + dUMP => Phosphate + H+ + Deoxyuridine in the cytosol. 5'-nucleotidase (dUMP) (EC 3.1.3.5, 3.1.3.5), no gene assigned.
- Phosphate + H+ + Deoxyuridine <=> Uracil + deoxyribose-1-phosphate in the cytosol. deoxyuridine:orthophosphate 2-deoxy-D-ribosyltransferase (EC 2.4.2.1, 2.4.2.4, 2.4.2.23, 2.4.2.2), no gene assigned.
- Uracil + PRPP => PPi + UMP in the cytosol. UMP:pyrophosphate phosphoribosyltransferase (EC 2.4.2.9), no gene assigned.
- H2O + 2',3'-Cyclic UMP => 3'-UMP in the cytosol. 2',3'-Cyclic UMP 3'-nucleotidohydrolase (EC 3.1.4.16), no gene assigned.
- H2O + 3'-UMP => Phosphate + H+ + Uridine in the cytosol. Uridine 3'-monophosphate phosphohydrolase (EC 3.1.3.6), no gene assigned.
- H2O + 2',3'-Cyclic CMP => 3'-CMP in the cytosol. 2',3'-Cyclic CMP 3'-nucleotidohydrolase (EC 3.1.4.16), no gene assigned.
- H2O + 3'-CMP => Phosphate + H+ + Cytidine in the cytosol. Cytidine 3'-phosphate phosphohydrolase (EC 3.1.3.6), no gene assigned.
- UTP + trdrd => H2O + dUTP + trdox in the cytosol. Ribonucleotide reductase: UTP (EC 1.17.4.2), no gene assigned.
- H2O + dUTP => PPi + dUMP in the cytosol. dUTP nucleotidohydrolase (EC 3.6.1.19, 3.6.1.23), no gene assigned.
- NADP + trdrd => NADPH + H+ + trdox in the cytosol. TRDR (EC 1.6.4.5, 1.8.1.9), no gene assigned.

Subsystem: Pyrimidine metabolism